# Fatty acid biosynthesis - Actinoplanes missouriensis
KEGG pathway ams00061
Organism: Actinoplanes missouriensis (Prokaryotes > Bacteria > Actinomycetota > Actinoplanes)
Genes are placed on KEGG's reference pathway by orthology. The organism may not use every step.
Class: Metabolism > Lipid metabolism

[Fatty acid biosynthesis, initiation (module M00082, complete in this genome)]
(1) Acetyl-CoA <=> Malonyl-CoA. ATP + Acetyl-CoA + HCO3- <=> ADP + Orthophosphate + Malonyl-CoA (R00742, EC 6.4.1.2). Catalysed by acetyl-CoA carboxylase, biotin carboxylase subunit: AMIS_250; acetyl-CoA carboxylase biotin carboxyl carrier protein: AMIS_73000; acetyl-CoA/propionyl-CoA/long-chain acyl-CoA carboxylase, biotin carboxylase, biotin carboxyl carrier protein: AMIS_74520; acetyl-CoA/propionyl-CoA carboxylase carboxyl transferase subunit: AMIS_13060.
(2) Malonyl-CoA => Malonyl-[acyl-carrier protein]. Malonyl-CoA + Acyl-carrier protein <=> CoA + Malonyl-[acyl-carrier protein] (R01626, EC 2.3.1.39). Catalysed by [acyl-carrier-protein] S-malonyltransferase: AMIS_13100.
(3) From the substrate of step 1: Acetyl-CoA => Acetyl-[acyl-carrier protein]. Reaction R01624. No gene is listed for this step.
(4) Acetyl-[acyl-carrier protein] + Malonyl-[acyl-carrier protein] => Acetoacetyl-[acp]. Acetyl-[acyl-carrier protein] + Malonyl-[acyl-carrier protein] <=> Acetoacetyl-[acp] + CO2 + Acyl-carrier protein (R04355, EC 2.3.1.179). Catalysed by 3-oxoacyl-[acyl-carrier-protein] synthase II: AMIS_13070, AMIS_44310.
* Alternative to steps 3-4: Acetyl-CoA + Malonyl-[acyl-carrier protein] => Acetoacetyl-[acp]. Acetyl-CoA + Malonyl-[acyl-carrier protein] <=> Acetoacetyl-[acp] + CoA + CO2 (R10707, EC 2.3.1.180). Catalysed by 3-oxoacyl-[acyl-carrier-protein] synthase III: AMIS_13090, AMIS_27380, AMIS_50450.

[Further reactions]
* Acetoacetyl-[acp] <=> (3R)-3-Hydroxybutanoyl-[acyl-carrier protein]. (3R)-3-Hydroxybutanoyl-[acyl-carrier protein] + NADP+ <=> Acetoacetyl-[acp] + NADPH + H+ (R04533, EC 1.1.1.100). Catalysed by 3-oxoacyl-[acyl-carrier protein] reductase: AMIS_16460, AMIS_27110, AMIS_32210, AMIS_32800, AMIS_37200, AMIS_4230, AMIS_43000, AMIS_56280, AMIS_59180, AMIS_61750, AMIS_72470, AMIS_75500.
* Butyryl-[acp] + Malonyl-[acyl-carrier protein] => 3-Oxohexanoyl-[acp]. Butyryl-[acp] + Malonyl-[acyl-carrier protein] <=> 3-Oxohexanoyl-[acp] + CO2 + Acyl-carrier protein (R04952, EC 2.3.1.179). Catalysed by 3-oxoacyl-[acyl-carrier-protein] synthase II: AMIS_13070, AMIS_44310.
* 3-Oxohexanoyl-[acp] <=> (3R)-3-Hydroxyhexanoyl-[acyl-carrier protein]. (3R)-3-Hydroxyhexanoyl-[acyl-carrier protein] + NADP+ <=> 3-Oxohexanoyl-[acp] + NADPH + H+ (R04953, EC 1.1.1.100). Catalysed by 3-oxoacyl-[acyl-carrier protein] reductase: AMIS_16460, AMIS_27110, AMIS_32210, AMIS_32800, AMIS_37200, AMIS_4230, AMIS_43000, AMIS_56280, AMIS_59180, AMIS_61750, AMIS_72470, AMIS_75500.
* Hexanoyl-[acp] + Malonyl-[acyl-carrier protein] => 3-Oxooctanoyl-[acp]. Hexanoyl-[acp] + Malonyl-[acyl-carrier protein] <=> 3-Oxooctanoyl-[acp] + CO2 + Acyl-carrier protein (R04957, EC 2.3.1.179). Catalysed by 3-oxoacyl-[acyl-carrier-protein] synthase II: AMIS_13070, AMIS_44310.
* 3-Oxooctanoyl-[acp] <=> (3R)-3-Hydroxyoctanoyl-[acyl-carrier protein]. (3R)-3-Hydroxyoctanoyl-[acyl-carrier protein] + NADP+ <=> 3-Oxooctanoyl-[acp] + NADPH + H+ (R04536, EC 1.1.1.100). Catalysed by 3-oxoacyl-[acyl-carrier protein] reductase: AMIS_16460, AMIS_27110, AMIS_32210, AMIS_32800, AMIS_37200, AMIS_4230, AMIS_43000, AMIS_56280, AMIS_59180, AMIS_61750, AMIS_72470, AMIS_75500.
* Octanoyl-[acp] + Malonyl-[acyl-carrier protein] => 3-Oxodecanoyl-[acp]. Octanoyl-[acp] + Malonyl-[acyl-carrier protein] <=> 3-Oxodecanoyl-[acp] + CO2 + Acyl-carrier protein (R04960, EC 2.3.1.179). Catalysed by 3-oxoacyl-[acyl-carrier-protein] synthase II: AMIS_13070, AMIS_44310.
* 3-Oxodecanoyl-[acp] <=> (3R)-3-Hydroxydecanoyl-[acyl-carrier protein]. (3R)-3-Hydroxydecanoyl-[acyl-carrier protein] + NADP+ <=> 3-Oxodecanoyl-[acp] + NADPH (R04534, EC 1.1.1.100). Catalysed by 3-oxoacyl-[acyl-carrier protein] reductase: AMIS_16460, AMIS_27110, AMIS_32210, AMIS_32800, AMIS_37200, AMIS_4230, AMIS_43000, AMIS_56280, AMIS_59180, AMIS_61750, AMIS_72470, AMIS_75500.
* Decanoyl-[acp] + Malonyl-[acyl-carrier protein] => 3-Oxododecanoyl-[acp]. Decanoyl-[acp] + Malonyl-[acyl-carrier protein] <=> 3-Oxododecanoyl-[acp] + CO2 + Acyl-carrier protein (R04963, EC 2.3.1.179). Catalysed by 3-oxoacyl-[acyl-carrier-protein] synthase II: AMIS_13070, AMIS_44310.
* 3-Oxododecanoyl-[acp] <=> (3R)-3-Hydroxydodecanoyl-[acyl-carrier protein]. (3R)-3-Hydroxydodecanoyl-[acyl-carrier protein] + NADP+ <=> 3-Oxododecanoyl-[acp] + NADPH + H+ (R04964, EC 1.1.1.100). Catalysed by 3-oxoacyl-[acyl-carrier protein] reductase: AMIS_16460, AMIS_27110, AMIS_32210, AMIS_32800, AMIS_37200, AMIS_4230, AMIS_43000, AMIS_56280, AMIS_59180, AMIS_61750, AMIS_72470, AMIS_75500.
* Dodecanoyl-[acyl-carrier protein] + Malonyl-[acyl-carrier protein] => 3-Oxotetradecanoyl-[acp]. Dodecanoyl-[acyl-carrier protein] + Malonyl-[acyl-carrier protein] <=> 3-Oxotetradecanoyl-[acp] + CO2 + Acyl-carrier protein (R04726, EC 2.3.1.179). Catalysed by 3-oxoacyl-[acyl-carrier-protein] synthase II: AMIS_13070, AMIS_44310.
* 3-Oxotetradecanoyl-[acp] <=> (3R)-3-Hydroxytetradecanoyl-[acyl-carrier protein]. (3R)-3-Hydroxytetradecanoyl-[acyl-carrier protein] + NADP+ <=> 3-Oxotetradecanoyl-[acp] + NADPH + H+ (R04566, EC 1.1.1.100). Catalysed by 3-oxoacyl-[acyl-carrier protein] reductase: AMIS_16460, AMIS_27110, AMIS_32210, AMIS_32800, AMIS_37200, AMIS_4230, AMIS_43000, AMIS_56280, AMIS_59180, AMIS_61750, AMIS_72470, AMIS_75500.
* Tetradecanoyl-[acp] + Malonyl-[acyl-carrier protein] => 3-Oxohexadecanoyl-[acp]. Tetradecanoyl-[acp] + Malonyl-[acyl-carrier protein] <=> 3-Oxohexadecanoyl-[acp] + CO2 + Acyl-carrier protein (R04968, EC 2.3.1.179). Catalysed by 3-oxoacyl-[acyl-carrier-protein] synthase II: AMIS_13070, AMIS_44310.
* 3-Oxohexadecanoyl-[acp] <=> (3R)-3-Hydroxypalmitoyl-[acyl-carrier protein]. (3R)-3-Hydroxypalmitoyl-[acyl-carrier protein] + NADP+ <=> 3-Oxohexadecanoyl-[acp] + NADPH + H+ (R04543, EC 1.1.1.100). Catalysed by 3-oxoacyl-[acyl-carrier protein] reductase: AMIS_16460, AMIS_27110, AMIS_32210, AMIS_32800, AMIS_37200, AMIS_4230, AMIS_43000, AMIS_56280, AMIS_59180, AMIS_61750, AMIS_72470, AMIS_75500.
* Hexadecanoic acid => Palmitoyl-CoA. ATP + Hexadecanoic acid + CoA <=> AMP + Palmitoyl-CoA + Diphosphate (R01280, EC 6.2.1.3). Catalysed by long-chain-fatty-acid---CoA ligase: AMIS_15540, AMIS_19430, AMIS_32830, AMIS_53250, AMIS_53400, AMIS_73950, AMIS_75860.
* Acyl-[acyl-carrier protein] + Malonyl-[acyl-carrier protein] => 3-Oxoacyl-[acyl-carrier protein]. Acyl-[acyl-carrier protein] + Malonyl-[acyl-carrier protein] <=> 3-Oxoacyl-[acyl-carrier protein] + CO2 + Acyl-carrier protein (R02768, EC 2.3.1.179). Catalysed by 3-oxoacyl-[acyl-carrier-protein] synthase II: AMIS_13070, AMIS_44310.
* 3-Oxoacyl-[acyl-carrier protein] <=> (3R)-3-Hydroxyacyl-[acyl-carrier protein]. (3R)-3-Hydroxyacyl-[acyl-carrier protein] + NADP+ <=> 3-Oxoacyl-[acyl-carrier protein] + NADPH + H+ (R02767, EC 1.1.1.100). Catalysed by 3-oxoacyl-[acyl-carrier protein] reductase: AMIS_16460, AMIS_27110, AMIS_32210, AMIS_32800, AMIS_37200, AMIS_4230, AMIS_43000, AMIS_56280, AMIS_59180, AMIS_61750, AMIS_72470, AMIS_75500.
* Hexadecanoyl-[acp] + Malonyl-[acyl-carrier protein] => 3-Oxostearoyl-[acp]. Hexadecanoyl-[acp] + Malonyl-[acyl-carrier protein] <=> 3-Oxostearoyl-[acp] + Acyl-carrier protein + CO2 (R07762, EC 2.3.1.179). Catalysed by 3-oxoacyl-[acyl-carrier-protein] synthase II: AMIS_13070, AMIS_44310.
* 3-Oxostearoyl-[acp] <=> (3R)-3-Hydroxyoctadecanoyl-[acyl-carrier protein]. 3-Oxostearoyl-[acp] + NADPH + H+ <=> (3R)-3-Hydroxyoctadecanoyl-[acyl-carrier protein] + NADP+ (R07763, EC 1.1.1.100). Catalysed by 3-oxoacyl-[acyl-carrier protein] reductase: AMIS_16460, AMIS_27110, AMIS_32210, AMIS_32800, AMIS_37200, AMIS_4230, AMIS_43000, AMIS_56280, AMIS_59180, AMIS_61750, AMIS_72470, AMIS_75500.
* Long-chain fatty acid => Long-chain acyl-CoA. ATP + Long-chain fatty acid + CoA <=> AMP + Diphosphate + Long-chain acyl-CoA (R00390, EC 6.2.1.3). Catalysed by long-chain-fatty-acid---CoA ligase: AMIS_15540, AMIS_19430, AMIS_32830, AMIS_53250, AMIS_53400, AMIS_73950, AMIS_75860.

[Other genes on the map]
* AMIS_13080: putative acyl carrier protein [K02078]
* AMIS_50410: putative acyl carrier protein [K02078]

[Modules complete in this genome]
* beta-Oxidation, acyl-CoA synthesis (M00086)
* Fatty acid biosynthesis, initiation (M00082)
